A KEGG organism pathway
Organism: Halalkalibacter krulwichiae (Prokaryotes > Bacteria > Bacilli > Halalkalibacter)
Projected from a reference pathway through KEGG orthologs, so not all of it need apply to this organism.

Reactions:
Daidzin => Daidzein. Daidzin + H2O <=> Daidzein + beta-D-Glucose (R13051, EC 3.2.1.21). Catalysed by beta-glucosidase: bglX (BkAM31D_09200).
Genistin => Genistein. Genistin + H2O <=> Genistein + beta-D-Glucose (R13052, EC 3.2.1.21). Catalysed by beta-glucosidase: bglX.
Isoquercitrin => Quercetin. Isoquercitrin + H2O <=> Quercetin + beta-D-Glucose (R13065, EC 3.2.1.21). Catalysed by beta-glucosidase: bglX.
Naringenin 7-O-beta-D-glucoside => Naringenin. Naringenin 7-O-beta-D-glucoside + H2O <=> Naringenin + beta-D-Glucose (R13081, EC 3.2.1.21). Catalysed by beta-glucosidase: bglX.

This pathway is Degradation of flavonoids - Halalkalibacter krulwichiae.
KEGG pathway bkw00946
Class: Metabolism > Biosynthesis of other secondary metabolites

Flavonoids are polyphenolic compounds with the C6-C3-C6 skeleton structure. Natural flavonoids, including their O-glycoside and C-glycoside forms, are synthesized as plant secondary metabolites and thus ubiquitously found in foods of plant origin. Because of the potential health benefits of dietary flavonoids, there has been much interest in characterizing the involvement of gut microbiome and identifying key metabolites and their interactions. For example, equol metabolized from soy products is known to have estrogenic activity.
